# Nutrient uptake > transition metal homeostasis

Organism: Spirodela polyrhiza
Source: MapMan bin assignment (MapMan store resource 545)

Nutrient uptake > transition metal homeostasis > uptake systems (11):
spipo5g0047400, spipo3g0024100, spipo13g0036000, spipo13g0015500, spipo30g0000600, spipo5g0047300, spipo26g0021000, spipo18g0015300, spipo3g0024200, spipo21g0042300, spipo5g0008800

Nutrient uptake > transition metal homeostasis > regulation (17):
spipo0g0129900, spipo11g0041100, spipo11g0049000, spipo13g0027100, spipo13g0027200, spipo14g0053900, spipo14g0054200, spipo15g0001700, spipo16g0020500, spipo16g0029700, spipo17g0016400, spipo18g0036700, spipo22g0040700, spipo29g0024000, spipo2g0038500, spipo3g0044800, spipo6g0032300

Nutrient uptake > transition metal homeostasis > metallochaperone activities (5):
spipo14g0028700, spipo23g0040700, spipo6g0071500, spipo0g0112500, spipo22g0029300

Nutrient uptake > transition metal homeostasis > transport (36):
spipo29g0027200, spipo13g0007000, spipo21g0008300, spipo10g0049200, spipo20g0009800, spipo24g0014600, spipo22g0011900, spipo23g0010200, spipo13g0024000, spipo15g0043200, spipo16g0007000, spipo16g0038600, spipo29g0027300, spipo23g0010100, spipo16g0016900, spipo2g0094400, spipo11g0036900, spipo1g0071600, spipo6g0069700, spipo17g0015100, spipo11g0047900, spipo12g0003400, spipo16g0009700, spipo0g0000800, spipo21g0013600,
spipo0g0030200, spipo0g0180100, spipo0g0005900, spipo1g0077300, spipo22g0028300, spipo1g0071700, spipo8g0061800, spipo16g0038500, spipo3g0069600, spipo1g0047100, spipo0g0000700

Identifier: 25.4
Parent bin: Nutrient uptake
Child terms with annotated genes: Nutrient uptake > transition metal homeostasis > uptake systems (11); Nutrient uptake > transition metal homeostasis > regulation (17); Nutrient uptake > transition metal homeostasis > metallochaperone activities (5); Nutrient uptake > transition metal homeostasis > transport (36)
